# Glycine, serine and threonine metabolism - Methylocapsa sp. D3K7
KEGG pathway medk00260
Organism: Methylocapsa sp. D3K7 (Prokaryotes > Bacteria > Alphaproteobacteria > Methylocapsa)
Genes are placed on KEGG's reference pathway by orthology. The organism may not use every step.
Class: Metabolism > Amino acid metabolism

Serine is derived from 3-phospho-D-glycerate, an intermediate of glycolysis, and glycine is derived from serine. Threonine is an essential amino acid, which animals cannot synthesize. In bacteria and plants, threonine is derived from aspartate.

Threonine biosynthesis, aspartate => homoserine => threonine (module M00018, complete in this genome)
1) L-Aspartate => 4-Phospho-L-aspartate. ATP + L-Aspartate <=> ADP + 4-Phospho-L-aspartate (R00480, EC 2.7.2.4). Catalysed by aspartate kinase: QEV83_02365.
2) 4-Phospho-L-aspartate => L-Aspartate 4-semialdehyde. L-Aspartate 4-semialdehyde + Orthophosphate + NADP+ <=> 4-Phospho-L-aspartate + NADPH + H+ (R02291, EC 1.2.1.11). Catalysed by aspartate-semialdehyde dehydrogenase: QEV83_11660.
3) L-Aspartate 4-semialdehyde <=> L-Homoserine. L-Homoserine + NAD+ <=> L-Aspartate 4-semialdehyde + NADH + H+ (R01773, EC 1.1.1.3). Catalysed by homoserine dehydrogenase: QEV83_15440. Alternatively: L-Homoserine + NADP+ <=> L-Aspartate 4-semialdehyde + NADPH + H+ (R01775, EC 1.1.1.3). Catalysed by homoserine dehydrogenase: QEV83_15440.
4) L-Homoserine => O-Phospho-L-homoserine. ATP + L-Homoserine <=> ADP + O-Phospho-L-homoserine (R01771, EC 2.7.1.39). Catalysed by homoserine kinase type II: QEV83_15525.
5) O-Phospho-L-homoserine => L-Threonine. O-Phospho-L-homoserine + H2O <=> L-Threonine + Orthophosphate (R01466, EC 4.2.3.1). Catalysed by threonine synthase: thrC (QEV83_01690).

Serine biosynthesis, glycerate-3P => serine (module M00020, complete in this genome)
1) 3-Phospho-D-glycerate <=> 3-Phosphonooxypyruvate. 3-Phospho-D-glycerate + NAD+ <=> 3-Phosphonooxypyruvate + NADH + H+ (R01513, EC 1.1.1.95). Catalysed by D-3-phosphoglycerate dehydrogenase / 2-oxoglutarate reductase: serA (QEV83_06065).
2) 3-Phosphonooxypyruvate <=> O-Phospho-L-serine. O-Phospho-L-serine + 2-Oxoglutarate <=> 3-Phosphonooxypyruvate + L-Glutamate (R04173, EC 2.6.1.52). Catalysed by phosphoserine aminotransferase: QEV83_06060.
3) O-Phospho-L-serine => L-Serine. O-Phospho-L-serine + H2O <=> L-Serine + Orthophosphate (R00582, EC 3.1.3.3). Catalysed by phosphoserine phosphatase: serB (QEV83_13335).

Glycine cleavage system (module M00621, complete in this genome)
1) Glycine + Lipoylprotein <=> [Protein]-S8-aminomethyldihydrolipoyllysine + CO2 (R03425, EC 1.4.4.2). Catalysed by glycine cleavage system P protein (glycine dehydrogenase) subunit 1: gcvPA (QEV83_00750); glycine cleavage system P protein (glycine dehydrogenase) subunit 2: gcvPB (QEV83_00755).
2) [Protein]-S8-aminomethyldihydrolipoyllysine + Tetrahydrofolate <=> Dihydrolipoylprotein + 5,10-Methylenetetrahydrofolate + Ammonia (R04125, EC 2.1.2.10). Catalysed by glycine cleavage system T protein (aminomethyltransferase): gcvT (QEV83_00740).
3) Dihydrolipoylprotein => Lipoylprotein. Dihydrolipoylprotein + NAD+ <=> Lipoylprotein + NADH + H+ (R03815, EC 1.8.1.4). Catalysed by dihydrolipoyl dehydrogenase: lpdA (QEV83_02320), lpdA (QEV83_10080).
4) From the substrate of step 2: Glycine + Tetrahydrofolate => Ammonia + 5,10-Methylenetetrahydrofolate. Glycine + Tetrahydrofolate + NAD+ <=> 5,10-Methylenetetrahydrofolate + Ammonia + CO2 + NADH + H+ (R01221, EC 1.4.1.27). Catalysed by glycine cleavage system P protein (glycine dehydrogenase) subunit 1: gcvPA; glycine cleavage system P protein (glycine dehydrogenase) subunit 2: gcvPB; dihydrolipoyl dehydrogenase: lpdA; glycine cleavage system T protein (aminomethyltransferase): gcvT; glycine cleavage system H protein: gcvH (QEV83_00745).

Further reactions
  L-Aspartate 4-semialdehyde => L-2,4-Diaminobutanoate. L-Glutamate + L-Aspartate 4-semialdehyde <=> 2-Oxoglutarate + L-2,4-Diaminobutanoate (R06977, EC 2.6.1.76). Catalysed by diaminobutyrate-2-oxoglutarate transaminase: QEV83_05480.
  Glycine <=> L-Serine. 5,10-Methylenetetrahydrofolate + Glycine + H2O <=> Tetrahydrofolate + L-Serine (R00945, EC 2.1.2.1). Catalysed by glycine hydroxymethyltransferase: glyA (QEV83_00070).
  L-Threonine <=> Glycine. L-Threonine <=> Glycine + Acetaldehyde (R00751, EC 4.1.2.48). Catalysed by threonine aldolase: QEV83_15780.
  Glycine <=> Glyoxylate. Glycine + 2-Oxoglutarate <=> Glyoxylate + L-Glutamate (R00372, EC 2.6.1.44). Catalysed by alanine-glyoxylate transaminase / serine-glyoxylate transaminase / serine-pyruvate transaminase: QEV83_04565.
  Glycine => 5-Aminolevulinate. Succinyl-CoA + Glycine <=> 5-Aminolevulinate + CoA + CO2 (R00830, EC 2.3.1.37). Catalysed by 5-aminolevulinate synthase: hemA (QEV83_07920).
  Glycine <=> L-Allothreonine. L-Allothreonine <=> Glycine + Acetaldehyde (R06171, EC 4.1.2.48). Catalysed by threonine aldolase: QEV83_15780.
  L-Allothreonine => L-2-Amino-3-oxobutanoic acid. L-Allothreonine + NADP+ <=> L-2-Amino-3-oxobutanoic acid + NADPH + H+ (R10851, EC 1.1.1.381). Catalysed by 3-hydroxy acid dehydrogenase / malonic semialdehyde reductase: QEV83_09770.
  L-Serine <=> Hydroxypyruvate. L-Serine + Pyruvate <=> Hydroxypyruvate + L-Alanine (R00585, EC 2.6.1.51). Catalysed by alanine-glyoxylate transaminase / serine-glyoxylate transaminase / serine-pyruvate transaminase: QEV83_04565.
  L-Serine <=> Glycine. L-Serine + Glyoxylate <=> Hydroxypyruvate + Glycine (R00588, EC 2.6.1.45). Catalysed by alanine-glyoxylate transaminase / serine-glyoxylate transaminase / serine-pyruvate transaminase: QEV83_04565.
  L-Serine => Phosphatidylserine. CDP-diacylglycerol + L-Serine <=> CMP + Phosphatidylserine (R01800, EC 2.7.8.8). Catalysed by CDP-diacylglycerol---serine O-phosphatidyltransferase: pssA (QEV83_02045).
  L-Serine => L-Tryptophan. L-Serine + Indoleglycerol phosphate <=> L-Tryptophan + D-Glyceraldehyde 3-phosphate + H2O (R02722, EC 4.2.1.20). Catalysed by tryptophan synthase alpha chain: trpA (QEV83_16770); tryptophan synthase beta chain: trpB (QEV83_05235).
  D-Glycerate <=> Hydroxypyruvate. D-Glycerate + NAD+ <=> Hydroxypyruvate + NADH + H+ (R01388, EC 1.1.1.29). Catalysed by glycerate dehydrogenase: QEV83_04570.
  D-Glycerate => 2-Phospho-D-glycerate. D-Glycerate + ATP <=> 2-Phospho-D-glycerate + ADP (R08572, EC 2.7.1.165). Catalysed by glycerate 2-kinase: QEV83_04560.
  2-Phospho-D-glycerate <=> 3-Phospho-D-glycerate (R01518, EC 5.4.2.11). Catalysed by 2,3-bisphosphoglycerate-dependent phosphoglycerate mutase: QEV83_07645.

Modules complete in this genome
  Serine biosynthesis, glycerate-3P => serine (M00020)
  Threonine biosynthesis, aspartate => homoserine => threonine (M00018)
  Glycine cleavage system (M00621)
